EMBL GEMs Anaerotruncus rubiinfantis MT15: Membrane Lipid Metabolism
Organism: Anaerotruncus rubiinfantis MT15
34 reactions and 17 genes.
The model file names no subsystems; reactions are grouped by the subsystem or pathway that their identifiers have in BiGG, VMH, KEGG or MetaCyc, so a group may be only a fragment of its pathway.

1. Acetyl-CoA C-acyltransferase (decanoyl-CoA) (r), EC 2.3.1.9
   3-Oxododecanoyl-CoA + CoA -> Acetyl-CoA + Decanoyl-CoA (n-C10:0CoA)  (cytosol)
   Genes: BN4275_RS01365

2. Acetyl-CoA C-acetyltransferase, EC 2.3.1.9
   2 Acetyl-CoA <-> Acetoacetyl-CoA + CoA  (cytosol)
   Genes: BN4275_RS01365

3. 3-hydroxyacyl-CoA dehydrogenase (acetoacetyl-CoA), EC 1.1.1.35
   Acetoacetyl-CoA + H+ + NADH <-> (S)-3-Hydroxybutanoyl-CoA + NAD+  (cytosol)
   Genes: BN4275_RS01320

4. 3-hydroxyacyl-CoA dehydratase (3-hydroxybutanoyl-CoA), EC 4.2.1.55
   (S)-3-Hydroxybutanoyl-CoA <-> Crotonoyl-CoA + H2O  (cytosol)
   Genes: BN4275_RS13005 or WP_079988237.1

5. Acetyl-CoA C-acyltransferase (butanoyl-CoA) (r), EC 2.3.1.9
   Acetyl-CoA + Butanoyl-CoA <-> 3-Oxohexanoyl-CoA + CoA  (cytosol)
   Genes: BN4275_RS01365

6. 3-hydroxyacyl-CoA dehydrogenase (3-oxohexanoyl-CoA), EC 1.1.1.35
   3-Oxohexanoyl-CoA + H+ + NADH <-> (S)-3-Hydroxyhexanoyl-CoA + NAD+  (cytosol)
   Genes: BN4275_RS01320

7. 3-hydroxyacyl-CoA dehydratase (3-hydroxyhexanoyl-CoA), EC 4.2.1.74
   (S)-3-Hydroxyhexanoyl-CoA <-> H2O + Trans-Hex-2-enoyl-CoA  (cytosol)
   Genes: BN4275_RS13005 or WP_079988237.1

8. Acyl-CoA dehydrogenase (hexanoyl-CoA), EC 1.3.99.3
   FAD + Hexanoyl-CoA (n-C6:0CoA) <-> FADH2 + Trans-Hex-2-enoyl-CoA  (cytosol)

9. Acetyl-CoA C-acyltransferase (hexanoyl-CoA) (r), EC 2.3.1.9
   Acetyl-CoA + Hexanoyl-CoA (n-C6:0CoA) <-> 3-Oxooctanoyl-CoA + CoA  (cytosol)
   Genes: BN4275_RS01365

10. 3-hydroxyacyl-CoA dehydrogenase (3-oxooctanoyl-CoA), EC 1.1.1.35
   3-Oxooctanoyl-CoA + H+ + NADH <-> (S)-3-Hydroxyoctanoyl-CoA + NAD+  (cytosol)
   Genes: BN4275_RS01320

11. Acetyl-CoA C-acyltransferase (octanoyl-CoA) (r), EC 2.3.1.9
   Acetyl-CoA + Octanoyl-CoA (n-C8:0CoA) <-> 3-Oxodecanoyl-CoA + CoA  (cytosol)
   Genes: BN4275_RS01365

12. 3-hydroxyacyl-CoA dehydrogenase (3-oxodecanoyl-CoA), EC 1.1.1.35
   3-Oxodecanoyl-CoA + H+ + NADH <-> (S)-3-Hydroxydecanoyl-CoA + NAD+  (cytosol)
   Genes: BN4275_RS01320

13. 3-hydroxyacyl-CoA dehydratase (3-hydroxydecanoyl-CoA), EC 4.2.1.74
   (S)-3-Hydroxydecanoyl-CoA <-> Trans-Dec-2-enoyl-CoA + H2O  (cytosol)
   Genes: BN4275_RS13005 or WP_079988237.1

14. Acetyl-CoA C-acyltransferase (dodecanoyl-CoA) (r), EC 2.3.1.9
   Acetyl-CoA + Dodecanoyl-CoA (n-C12:0CoA) <-> 3-Oxotetradecanoyl-CoA + CoA  (cytosol)
   Genes: BN4275_RS01365

15. 3-hydroxyacyl-CoA dehydrogenase (3-oxotetradecanoyl-CoA), EC 1.1.1.35
   3-Oxotetradecanoyl-CoA + H+ + NADH <-> (S)-3-Hydroxytetradecanoyl-CoA + NAD+  (cytosol)
   Genes: BN4275_RS01320

16. 3-hydroxyacyl-CoA dehydratase (3-hydroxytetradecanoyl-CoA), EC 4.2.1.74
   (S)-3-Hydroxytetradecanoyl-CoA <-> H2O + Trans-Tetradec-2-enoyl-CoA  (cytosol)
   Genes: BN4275_RS13005 or WP_079988237.1

17. 3-cis-2-trans-enoyl-CoA isomerase, EC 5.3.3.8
   Tetradecenoyl-CoA (n-C14:1CoA) <-> Trans-Tetradec-2-enoyl-CoA  (cytosol)
   Genes: BN4275_RS13005 or WP_079988237.1

18. Acetyl-CoA C-acyltransferase (tetradecanoyl-CoA) (r), EC 2.3.1.9
   Acetyl-CoA + Tetradecanoyl-CoA (n-C14:0CoA) <-> 3-Oxohexadecanoyl-CoA + CoA  (cytosol)
   Genes: BN4275_RS01365

19. 3-hydroxyacyl-CoA dehydrogenase (3-oxohexadecanoyl-CoA), EC 1.1.1.35
   3-Oxohexadecanoyl-CoA + H+ + NADH <-> (S)-3-Hydroxyhexadecanoyl-CoA + NAD+  (cytosol)
   Genes: BN4275_RS01320

20. 3-hydroxyacyl-CoA dehydratase (3-hydroxyhexadecanoyl-CoA), EC 4.2.1.74
   (S)-3-Hydroxyhexadecanoyl-CoA <-> H2O + Trans-Hexadec-2-enoyl-CoA  (cytosol)
   Genes: BN4275_RS13005 or WP_079988237.1

21. 3-cis-2-trans-enoyl-CoA isomerase, EC 5.3.3.8
   Hexadecenoyl-CoA (n-C16:1CoA) <-> Trans-Hexadec-2-enoyl-CoA  (cytosol)
   Genes: BN4275_RS13005 or WP_079988237.1

22. Acetyl-CoA acyltransferase (hexadecanoyl-CoA), (r)
   3-Oxooctadecanoyl-CoA + CoA <-> Acetyl-CoA + Palmitoyl-CoA (n-C16:0CoA)  (cytosol)
   Genes: BN4275_RS01365

23. Acetyl-CoA carboxylase, EC 6.4.1.2
   Acetyl-CoA + ATP + Bicarbonate -> ADP + H+ + Malonyl-CoA + Phosphate  (cytosol)
   Genes: (BN4275_RS00380 and BN4275_RS01765) or (BN4275_RS05965 and accD and BN4275_RS05975 and WP_066459347.1 and WP_079988115.1)

24. Malonyl-CoA-ACP transacylase, EC 2.3.1.86
   Acyl carrier protein + Malonyl-CoA <-> CoA + Malonyl-[acyl-carrier protein]  (cytosol)
   Genes: BN4275_RS06010

25. Beta-ketoacyl-ACP synthase, EC 2.3.1.86
   Acetyl-ACP + H+ + Malonyl-[acyl-carrier protein] -> Acyl carrier protein + Acetoacetyl-ACP + CO2  (cytosol)
   Genes: fabF or BN4275_RS06005

26. Acetyl-CoA ACP transacylase, EC 2.3.1.86
   Acyl carrier protein + Acetyl-CoA <-> Acetyl-ACP + CoA  (cytosol)
   Genes: fabF or BN4275_RS06005 or (BN4275_RS05960 and BN4275_RS06005)

27. Beta-ketoacyl-ACP synthase (2), EC 2.3.1.180
   Acetyl-CoA + H+ + Malonyl-[acyl-carrier protein] -> Acetoacetyl-ACP + CO2 + CoA  (cytosol)
   Genes: fabF or BN4275_RS06005

28. Malonyl-ACP decarboxylase, EC 4.1.1.87
   H+ + Malonyl-[acyl-carrier protein] -> Acetyl-ACP + CO2  (cytosol)
   Genes: fabF or BN4275_RS06005 or (mdcE and BN4275_RS06420)

29. Acyl-CoA dehydrogenase (dodecanoyl-CoA), EC 1.3.99.3
   Dodecanoyl-CoA (n-C12:0CoA) + FAD -> Trans-Dodec-2-enoyl-CoA + FADH2  (cytosol)

30. 3-hydroxyacyl-CoA dehydratase (3-hydroxydodecanoyl-CoA), EC 4.2.1.74
   (S)-3-Hydroxydodecanoyl-CoA <-> Trans-Dodec-2-enoyl-CoA + H2O  (cytosol)
   Genes: BN4275_RS13005 or WP_079988237.1

31. 3-cis-2-trans-enoyl-CoA isomerase, EC 5.3.3.8
   Octadecenoyl-CoA (n-C18:1CoA) <-> Trans-Octadec-2-enoyl-CoA  (cytosol)
   Genes: BN4275_RS13005 or WP_079988237.1

32. 3-hydroxyacyl-CoA dehydratase (3-hydroxyoctadecanoyl-CoA), EC 4.2.1.134
   (S)-3-Hydroxyoctadecanoyl-CoA <-> H2O + Trans-Octadec-2-enoyl-CoA  (cytosol)
   Genes: BN4275_RS13005 or WP_079988237.1

33. 3-hydroxyacyl-CoA dehydrogenase (3-oxododecanoyl-CoA), EC 1.1.1.35
   3-Oxododecanoyl-CoA + H+ + NADH <-> (S)-3-Hydroxydodecanoyl-CoA + NAD+  (cytosol)
   Genes: BN4275_RS01320

34. 3-hydroxyacyl-CoA dehydrogenase (3-oxooctadecanoyl-CoA), peroxisomal, EC 1.1.1.35
   3-Oxooctadecanoyl-CoA + H+ + NADH <-> (S)-3-Hydroxyoctadecanoyl-CoA + NAD+  (cytosol)
   Genes: BN4275_RS01320

Genes: BN4275_RS01365, BN4275_RS00380, BN4275_RS01765, BN4275_RS05965, accD, BN4275_RS05975, WP_066459347.1, WP_079988115.1, fabF, BN4275_RS06005, BN4275_RS05960, BN4275_RS13005, WP_079988237.1, BN4275_RS01320, mdcE, BN4275_RS06420, BN4275_RS06010